Organism: Eolophus roseicapilla. Proteins placed by automatic annotation (unreviewed entries).

Sub-pathway: S-adenosyl-L-methionine from L-methionine
Step 1 of 1: methionine adenosyltransferase (EC 2.5.1.6). Genes: Mat1a (EOLROS_R05437, A0A851Y794), Mat2a (EOLROS_R11205, A0A851YQ13)
  L-methionine + ATP + H2O = S-adenosyl-L-methionine + phosphate + diphosphate [RHEA:21080]

Not placed at a step:
Other members. Genes: Mat2b (EOLROS_R10572, A0A851XBG1)

Pathway: S-adenosyl-L-methionine biosynthesis (amino-acid biosynthesis) in Eolophus roseicapilla.
